Biosynthesis of various plant secondary metabolites - Mycolicibacterium vaccae
KEGG pathway mvq00999
Organism: Mycolicibacterium vaccae (Prokaryotes > Bacteria > Actinomycetota > Mycolicibacterium)
The steps and any description are KEGG's general ones. This genome's genes are matched to them by orthology.
Class: Metabolism > Biosynthesis of other secondary metabolites

Reactions
* L-Methionine => S-Adenosyl-L-methionine. Orthophosphate + Diphosphate + S-Adenosyl-L-methionine <=> ATP + L-Methionine + H2O (R00177, EC 2.5.1.6). Catalysed by S-adenosylmethionine synthetase: MYVA_2572.
* cis-beta-D-Glucosyl-2-hydroxycinnamate => cis-2-Hydroxycinnamate. cis-beta-D-Glucosyl-2-hydroxycinnamate + H2O <=> cis-2-Hydroxycinnamate + D-Glucose (R04998, EC 3.2.1.21). Catalysed by beta-glucosidase: MYVA_5828.
